Glycerophospholipid metabolism in Clostridium tyrobutyricum DIVETGP

Class: Membrane lipid metabolism. Proteins placed by automatic annotation (unreviewed entries).

Member: glycerol-3-phosphate dehydrogenase [NAD(P)(+)] (EC 1.1.1.94); glycerol-3-phosphate dehydrogenase (NAD(+)) (EC 1.1.1.8). Genes: gpsA (CTDIVETGP_0175, W6N2Q8)
  sn-glycerol 3-phosphate + NAD(+) = dihydroxyacetone phosphate + NADH + H(+) [RHEA:11092]
  sn-glycerol 3-phosphate + NADP(+) = dihydroxyacetone phosphate + NADPH + H(+) [RHEA:11096]
